NAD(+) biosynthesis in Methanocaldococcus vulcanius M7

Class: Cofactor biosynthesis. Proteins placed by automatic annotation (unreviewed entries).

Sub-pathway: NAD(+) from deamido-NAD(+) (ammonia route)
Step 1 of 1: NAD(+) synthase (EC 6.3.1.5). Genes: nadE (Metvu_1076, C9RH82)
  deamido-NAD(+) + NH4(+) + ATP = AMP + diphosphate + NAD(+) + H(+) [RHEA:21188]

Sub-pathway: NAD(+) from nicotinamide D-ribonucleotide
Step 1 of 1: nicotinamide-nucleotide adenylyltransferase (EC 2.7.7.1). Genes: Metvu_1233 (C9RHN7)
  beta-nicotinamide D-ribonucleotide + ATP + H(+) = diphosphate + NAD(+) [RHEA:21360]

Sub-pathway: iminoaspartate from L-aspartate (dehydrogenase route)
Step 1 of 1: aspartate dehydrogenase (EC 1.4.1.21). Genes: nadX (Metvu_0079, C9REE6)
  L-aspartate + NADP(+) + H2O = oxaloacetate + NH4(+) + NADPH + H(+) [RHEA:11784]
  L-aspartate + NAD(+) + H2O = oxaloacetate + NH4(+) + NADH + H(+) [RHEA:11788]

Sub-pathway: quinolinate from iminoaspartate
Step 1 of 1: quinolinate synthase (EC 2.5.1.72). Genes: nadA (Metvu_0828, C9RGI4)
  iminosuccinate + dihydroxyacetone phosphate = quinolinate + phosphate + 2 H2O + H(+) [RHEA:25888]

Sub-pathway: nicotinate D-ribonucleotide from quinolinate
Step 1 of 1: nicotinate-nucleotide diphosphorylase (carboxylating) (EC 2.4.2.19). Genes: Metvu_0530 (C9RFN7)
  nicotinate beta-D-ribonucleotide + CO2 + diphosphate = quinolinate + 5-phospho-alpha-D-ribose 1-diphosphate + 2 H(+) [RHEA:12733]
